Pathway: Selenocompound metabolism - Corynebacterium glutamicum ATCC 13032 (Bielefeld)
KEGG pathway cgb00450
Organism: Corynebacterium glutamicum ATCC 13032 (Bielefeld) (Prokaryotes > Bacteria > Actinomycetota > Corynebacterium)
Genes are placed on KEGG's reference pathway by orthology. The organism may not use every step.
Class: Metabolism > Metabolism of other amino acids

## Reactions
* L-Selenocysteine => L-Alanine + Hydrogen selenide. L-Selenocysteine + Reduced acceptor <=> Hydrogen selenide + L-Alanine + Acceptor (R03599, EC 4.4.1.16). Catalysed by cysteine desulfurase / selenocysteine lyase: nifS2 (cg1761).
* Selenate => Adenylyl selenate. ATP + Selenate <=> Diphosphate + Adenylyl selenate (R04929, EC 2.7.7.4). Catalysed by sulfate adenylyltransferase subunit 1: cysN (cg3114); sulfate adenylyltransferase subunit 2: cysD (cg3115).
* L-Selenocysteine => L-Selenocystathionine. O-Phosphorylhomoserine + L-Selenocysteine <=> L-Selenocystathionine + Orthophosphate (R04944, EC 2.5.1.48). Catalysed by cystathionine gamma-synthase: metB (cg2687), cg3086.
* L-Selenocystathionine => Selenohomocysteine. L-Selenocystathionine + H2O <=> Selenohomocysteine + Ammonia + Pyruvate (R04941, EC 4.4.1.13). Catalysed by cysteine-S-conjugate beta-lyase: aecD (cg2536).
* Selenohomocysteine => L-Selenomethionine. Selenohomocysteine + 5-Methyltetrahydropteroyltri-L-glutamate <=> L-Selenomethionine + Tetrahydropteroyltri-L-glutamate (R09365, EC 2.1.1.13, 2.1.1.14). Catalysed by 5-methyltetrahydrofolate--homocysteine methyltransferase: metH (cg1701); 5-methyltetrahydropteroyltriglutamate--homocysteine methyltransferase: metE (cg1290), cg2337.
* L-Selenomethionine => Selenomethionyl-tRNA(Met). ATP + L-Selenomethionine + tRNA(Met) <=> AMP + Diphosphate + Selenomethionyl-tRNA(Met) (R04773, EC 6.1.1.10). Catalysed by methionyl-tRNA synthetase: metS (cg1017).
* L-Selenocysteine => L-Selenocystathionine. O-Succinyl-L-homoserine + L-Selenocysteine <=> L-Selenocystathionine + Succinate (R04946, EC 2.5.1.48). Catalysed by cystathionine gamma-synthase: metB, cg3086.
* Selenite => Hydrogen selenide. Hydrogen selenide + 3 NADP+ + 3 H2O <=> Selenite + 3 NADPH + 5 H+ (R03596, EC 1.8.1.9). Catalysed by thioredoxin reductase (NADPH): trxB (cg3422), cg0795.
* Methylselenic acid => Methaneselenol. 2 NADPH + 2 H+ + Methylselenic acid <=> 2 NADP+ + 2 H2O + Methaneselenol (R09372, EC 1.8.1.9). Catalysed by thioredoxin reductase (NADPH): trxB, cg0795.
